A KEGG organism pathway
Organism: Aspergillus clavatus (Eukaryotes > Fungi > Ascomycetes > Eurotiomycetes)
Derived from the reference map by orthology, which does not show that the pathway is active here.

Reaction sequence 1:
1) Pyruvate + Thiamin diphosphate => 2-(alpha-Hydroxyethyl)thiamine diphosphate. Pyruvate + Thiamin diphosphate <=> 2-(alpha-Hydroxyethyl)thiamine diphosphate + CO2 (R00014, EC 1.2.4.1). Catalysed by pyruvate dehydrogenase E1 component subunit alpha: ACLA_027590, ACLA_089770; pyruvate dehydrogenase E1 component subunit beta: ACLA_060620.
2) 2-(alpha-Hydroxyethyl)thiamine diphosphate + Enzyme N6-(lipoyl)lysine <=> [Dihydrolipoyllysine-residue acetyltransferase] S-acetyldihydrolipoyllysine + Thiamin diphosphate (R03270, EC 1.2.4.1). Catalysed by pyruvate dehydrogenase E1 component subunit alpha: ACLA_027590, ACLA_089770; pyruvate dehydrogenase E1 component subunit beta: ACLA_060620.
3) [Dihydrolipoyllysine-residue acetyltransferase] S-acetyldihydrolipoyllysine => Acetyl-CoA + Enzyme N6-(dihydrolipoyl)lysine. Acetyl-CoA + Enzyme N6-(dihydrolipoyl)lysine <=> CoA + [Dihydrolipoyllysine-residue acetyltransferase] S-acetyldihydrolipoyllysine (R02569, EC 2.3.1.12). Catalysed by pyruvate dehydrogenase E2 component (dihydrolipoyllysine-residue acetyltransferase): ACLA_007420.
- Alternative to steps 1-3: Pyruvate => Acetyl-CoA. Pyruvate + CoA + NAD+ <=> Acetyl-CoA + CO2 + NADH + H+ (R00209, EC 1.2.1.104). Catalysed by pyruvate dehydrogenase E1 component subunit alpha: ACLA_027590, ACLA_089770; pyruvate dehydrogenase E1 component subunit beta: ACLA_060620; dihydrolipoyl dehydrogenase: ACLA_092730; pyruvate dehydrogenase E2 component (dihydrolipoyllysine-residue acetyltransferase): ACLA_007420.
4) Enzyme N6-(dihydrolipoyl)lysine <=> Enzyme N6-(lipoyl)lysine. Enzyme N6-(dihydrolipoyl)lysine + NAD+ <=> Enzyme N6-(lipoyl)lysine + NADH + H+ (R07618, EC 1.8.1.4). Catalysed by dihydrolipoyl dehydrogenase: ACLA_092730.

Reaction sequence 2:
1) Glycine + Lipoylprotein <=> [Protein]-S8-aminomethyldihydrolipoyllysine + CO2 (R03425, EC 1.4.4.2). Catalysed by glycine cleavage system P protein (glycine dehydrogenase): ACLA_054680.
2) [Protein]-S8-aminomethyldihydrolipoyllysine + Tetrahydrofolate <=> Dihydrolipoylprotein + 5,10-Methylenetetrahydrofolate + Ammonia (R04125, EC 2.1.2.10). Catalysed by glycine cleavage system T protein (aminomethyltransferase): ACLA_024730.
3) Dihydrolipoylprotein <=> Lipoylprotein. Dihydrolipoylprotein + NAD+ <=> Lipoylprotein + NADH + H+ (R03815, EC 1.8.1.4). Catalysed by dihydrolipoyl dehydrogenase: ACLA_092730.
4) From the substrate of step 2: Glycine + Tetrahydrofolate => Ammonia + 5,10-Methylenetetrahydrofolate. Glycine + Tetrahydrofolate + NAD+ <=> 5,10-Methylenetetrahydrofolate + Ammonia + CO2 + NADH + H+ (R01221, EC 1.4.1.27). Catalysed by glycine cleavage system P protein (glycine dehydrogenase): ACLA_054680; dihydrolipoyl dehydrogenase: ACLA_092730; glycine cleavage system T protein (aminomethyltransferase): ACLA_024730; glycine cleavage system H protein: ACLA_023490.

Reaction sequence 3:
1) Octanoyl-[acp] => [Glycine cleavage system H]-N6-octanoyl-L-lysine. Octanoyl-[acp] + Glycine cleavage system H <=> [Glycine cleavage system H]-N6-octanoyl-L-lysine + Acyl-carrier protein (R12428, EC 2.3.1.181). Catalysed by lipoyl(octanoyl) transferase 2: ACLA_034640.
2) [Glycine cleavage system H]-N6-octanoyl-L-lysine => Dihydrolipoylprotein. [Glycine cleavage system H]-N6-octanoyl-L-lysine + [Fe-S] cluster scaffold protein carrying a [4Fe-4S]2+ cluster + 2 S-Adenosyl-L-methionine + 2 Reduced [2Fe-2S] ferredoxin + 8 H+ <=> Dihydrolipoylprotein + [Fe-S] cluster scaffold protein + 2 Hydrogen sulfide + 4 Fe2+ + 2 L-Methionine + 2 5'-Deoxyadenosine + 2 Oxidized [2Fe-2S] ferredoxin (R12424, EC 2.8.1.8). Catalysed by lipoyl synthase: ACLA_034510.

Further reactions:
- [Lipoyl-carrier protein E2]-N6-octanoyl-L-lysine => Enzyme N6-(dihydrolipoyl)lysine. [Lipoyl-carrier protein E2]-N6-octanoyl-L-lysine + [Fe-S] cluster scaffold protein carrying a [4Fe-4S]2+ cluster + 2 S-Adenosyl-L-methionine + 2 Reduced [2Fe-2S] ferredoxin + 8 H+ <=> Enzyme N6-(dihydrolipoyl)lysine + [Fe-S] cluster scaffold protein + 2 Hydrogen sulfide + 4 Fe2+ + 2 L-Methionine + 2 5'-Deoxyadenosine + 2 Oxidized [2Fe-2S] ferredoxin (R12423, EC 2.8.1.8). Catalysed by lipoyl synthase: ACLA_034510.
- Links Enzyme N6-(dihydrolipoyl)lysine + 2-Methylpropanoyl-CoA and [Dihydrolipoyllysine-residue (2-methylpropanoyl)transferase] S-(2-methylpropanoyl)dihydrolipoyllysine. 2-Methylpropanoyl-CoA + Enzyme N6-(dihydrolipoyl)lysine <=> CoA + [Dihydrolipoyllysine-residue (2-methylpropanoyl)transferase] S-(2-methylpropanoyl)dihydrolipoyllysine (R02662, EC 2.3.1.168). Catalysed by 2-oxoisovalerate dehydrogenase E2 component (dihydrolipoyl transacylase): ACLA_051040.
- Links Enzyme N6-(dihydrolipoyl)lysine + (S)-2-Methylbutanoyl-CoA and [Dihydrolipoyllysine-residue (2-methylpropanoyl)transferase] S-(2-methylbutanoyl)dihydrolipoyllysine. (S)-2-Methylbutanoyl-CoA + Enzyme N6-(dihydrolipoyl)lysine <=> CoA + [Dihydrolipoyllysine-residue (2-methylpropanoyl)transferase] S-(2-methylbutanoyl)dihydrolipoyllysine (R03174, EC 2.3.1.168). Catalysed by 2-oxoisovalerate dehydrogenase E2 component (dihydrolipoyl transacylase): ACLA_051040.
- Links Enzyme N6-(dihydrolipoyl)lysine + 3-Methylbutanoyl-CoA and [Dihydrolipoyllysine-residue (2-methylpropanoyl)transferase] S-(3-methylbutanoyl)dihydrolipoyllysine. 3-Methylbutanoyl-CoA + Enzyme N6-(dihydrolipoyl)lysine <=> CoA + [Dihydrolipoyllysine-residue (2-methylpropanoyl)transferase] S-(3-methylbutanoyl)dihydrolipoyllysine (R04097, EC 2.3.1.168). Catalysed by 2-oxoisovalerate dehydrogenase E2 component (dihydrolipoyl transacylase): ACLA_051040.
- 2-Oxoglutarate + Thiamin diphosphate => 3-Carboxy-1-hydroxypropyl-ThPP. 2-Oxoglutarate + Thiamin diphosphate <=> 3-Carboxy-1-hydroxypropyl-ThPP + CO2 (R00621, EC 1.2.4.2). Catalysed by 2-oxoglutarate dehydrogenase E1 component: ACLA_050720.
- 3-Carboxy-1-hydroxypropyl-ThPP + Enzyme N6-(lipoyl)lysine <=> [Dihydrolipoyllysine-residue succinyltransferase] S-succinyldihydrolipoyllysine + Thiamin diphosphate (R03316, EC 1.2.4.2). Catalysed by 2-oxoglutarate dehydrogenase E1 component: ACLA_050720.
- Links Thiamin diphosphate + 3-Methyl-2-oxobutanoic acid and 2-Methyl-1-hydroxypropyl-ThPP. 3-Methyl-2-oxobutanoic acid + Thiamin diphosphate <=> 2-Methyl-1-hydroxypropyl-ThPP + CO2 (R07599, EC 1.2.4.4). Catalysed by 2-oxoisovalerate dehydrogenase E1 component subunit alpha: ACLA_083580; 2-oxoisovalerate dehydrogenase E1 component subunit beta: ACLA_062990.
- Links 2-Methyl-1-hydroxypropyl-ThPP + Enzyme N6-(lipoyl)lysine and Thiamin diphosphate + [Dihydrolipoyllysine-residue (2-methylpropanoyl)transferase] S-(2-methylpropanoyl)dihydrolipoyllysine. 2-Methyl-1-hydroxypropyl-ThPP + Enzyme N6-(lipoyl)lysine <=> [Dihydrolipoyllysine-residue (2-methylpropanoyl)transferase] S-(2-methylpropanoyl)dihydrolipoyllysine + Thiamin diphosphate (R07600, EC 1.2.4.4). Catalysed by 2-oxoisovalerate dehydrogenase E1 component subunit alpha: ACLA_083580; 2-oxoisovalerate dehydrogenase E1 component subunit beta: ACLA_062990.
- Links Thiamin diphosphate + 4-Methyl-2-oxopentanoate and 3-Methyl-1-hydroxybutyl-ThPP. 4-Methyl-2-oxopentanoate + Thiamin diphosphate <=> 3-Methyl-1-hydroxybutyl-ThPP + CO2 (R07601, EC 1.2.4.4). Catalysed by 2-oxoisovalerate dehydrogenase E1 component subunit alpha: ACLA_083580; 2-oxoisovalerate dehydrogenase E1 component subunit beta: ACLA_062990.
- Links 3-Methyl-1-hydroxybutyl-ThPP + Enzyme N6-(lipoyl)lysine and Thiamin diphosphate + [Dihydrolipoyllysine-residue (2-methylpropanoyl)transferase] S-(3-methylbutanoyl)dihydrolipoyllysine. 3-Methyl-1-hydroxybutyl-ThPP + Enzyme N6-(lipoyl)lysine <=> [Dihydrolipoyllysine-residue (2-methylpropanoyl)transferase] S-(3-methylbutanoyl)dihydrolipoyllysine + Thiamin diphosphate (R07602, EC 1.2.4.4). Catalysed by 2-oxoisovalerate dehydrogenase E1 component subunit alpha: ACLA_083580; 2-oxoisovalerate dehydrogenase E1 component subunit beta: ACLA_062990.
- Links Thiamin diphosphate + (S)-3-Methyl-2-oxopentanoic acid and 2-Methyl-1-hydroxybutyl-ThPP. (S)-3-Methyl-2-oxopentanoic acid + Thiamin diphosphate <=> 2-Methyl-1-hydroxybutyl-ThPP + CO2 (R07603, EC 1.2.4.4). Catalysed by 2-oxoisovalerate dehydrogenase E1 component subunit alpha: ACLA_083580; 2-oxoisovalerate dehydrogenase E1 component subunit beta: ACLA_062990.
- Links 2-Methyl-1-hydroxybutyl-ThPP + Enzyme N6-(lipoyl)lysine and Thiamin diphosphate + [Dihydrolipoyllysine-residue (2-methylpropanoyl)transferase] S-(2-methylbutanoyl)dihydrolipoyllysine. 2-Methyl-1-hydroxybutyl-ThPP + Enzyme N6-(lipoyl)lysine <=> [Dihydrolipoyllysine-residue (2-methylpropanoyl)transferase] S-(2-methylbutanoyl)dihydrolipoyllysine + Thiamin diphosphate (R07604, EC 1.2.4.4). Catalysed by 2-oxoisovalerate dehydrogenase E1 component subunit alpha: ACLA_083580; 2-oxoisovalerate dehydrogenase E1 component subunit beta: ACLA_062990.
- [Dihydrolipoyllysine-residue succinyltransferase] S-glutaryldihydrolipoyllysine => Enzyme N6-(dihydrolipoyl)lysine + Glutaryl-CoA. Glutaryl-CoA + Enzyme N6-(dihydrolipoyl)lysine <=> CoA + [Dihydrolipoyllysine-residue succinyltransferase] S-glutaryldihydrolipoyllysine (R02571, EC 2.3.1.61). Catalysed by 2-oxoglutarate dehydrogenase E2 component (dihydrolipoamide succinyltransferase): ACLA_033390.
- [Dihydrolipoyllysine-residue succinyltransferase] S-succinyldihydrolipoyllysine => Succinyl-CoA + Enzyme N6-(dihydrolipoyl)lysine. Succinyl-CoA + Enzyme N6-(dihydrolipoyl)lysine <=> CoA + [Dihydrolipoyllysine-residue succinyltransferase] S-succinyldihydrolipoyllysine (R02570, EC 2.3.1.61). Catalysed by 2-oxoglutarate dehydrogenase E2 component (dihydrolipoamide succinyltransferase): ACLA_033390.
- (R)-Lipoate => Lipoyl-AMP. ATP + (R)-Lipoate <=> Diphosphate + Lipoyl-AMP (R07770, EC 6.3.1.20). Catalysed by lipoate---protein ligase: ACLA_027600.
- Octanoic acid => [Lipoyl-carrier protein E2]-N6-octanoyl-L-lysine. ATP + Octanoic acid + Lipoyl-carrier protein E2 <=> [Lipoyl-carrier protein E2]-N6-octanoyl-L-lysine + AMP + Diphosphate (R12429, EC 6.3.1.20). Catalysed by lipoate---protein ligase: ACLA_027600.
- (R)-Lipoate => Lipoylprotein. ATP + (R)-Lipoate + Glycine cleavage system H <=> Lipoylprotein + AMP + Diphosphate (R12433, EC 6.3.1.20). Catalysed by lipoate---protein ligase: ACLA_027600.
- Dihydrolipoate => Dihydrolipoyl-AMP. ATP + Dihydrolipoate <=> Dihydrolipoyl-AMP + Diphosphate (R12434). Catalysed by lipoate---protein ligase: ACLA_027600.
- (R)-Lipoate => Enzyme N6-(lipoyl)lysine. ATP + (R)-Lipoate + Lipoyl-carrier protein E2 <=> Enzyme N6-(lipoyl)lysine + AMP + Diphosphate (R12449, EC 6.3.1.20). Catalysed by lipoate---protein ligase: ACLA_027600.

This pathway is Lipoic acid metabolism - Aspergillus clavatus.
KEGG pathway act00785
Class: Metabolism > Metabolism of cofactors and vitamins

Modules complete in this genome:
- Glycine cleavage system (M00621)
- Pyruvate oxidation, pyruvate => acetyl-CoA (M00307)
- Lipoic acid biosynthesis, eukaryotes, octanoyl-ACP => dihydrolipoyl-H (M00882)
